Organism: Trochodendron aralioides
Source: MapMan bin assignment (PLAZA 5.0)

Subgroup 1 (6):
TAR362G0396, TAR362G0892, TAR362G1187, TAR381G1679, TAR628G1051, TAR628G1690

Glucuronoxylan (2):
TAR636G2822, TAR633G0759

MapMan bin: Cell wall organisation > hemicellulose > xylan > biosynthesis > glucuronosyltransferase activities
Identifier: 21.2.2.1.2
Parent bin: Cell wall organisation > hemicellulose > xylan > biosynthesis
Child terms with annotated genes: Cell wall organisation > hemicellulose > xylan > biosynthesis > glucuronosyltransferase activities > glucuronosyltransferase (GUX) (6); Cell wall organisation > hemicellulose > xylan > biosynthesis > glucuronosyltransferase activities > glucuronoxylan glucuronosyltransferase (IRX7) (2)
